FMN biosynthesis in Pseudomonas taeanensis MS-3

Class: Cofactor biosynthesis. Proteins placed by automatic annotation (unreviewed entries).

Sub-pathway: FMN from riboflavin (ATP route)
Step 1 of 1: riboflavin kinase (EC 2.7.1.26); FAD synthase (EC 2.7.7.2). Genes: TMS3_0106800 (A0A0A1YNX3)
  riboflavin + ATP = FMN + ADP + H(+) [RHEA:14357]
  FMN + ATP + H(+) = FAD + diphosphate [RHEA:17237]
